DTTP biosynthesis in Chryseobacterium soldanellicola

Class: Pyrimidine metabolism. Proteins placed by automatic annotation (unreviewed entries).

Member: thymidylate synthase (EC 2.1.1.45). Genes: thyA (SAMN05421664_2248, A0A1H1D3Q2)
  dUMP + (6R)-5,10-methylene-5,6,7,8-tetrahydrofolate = 7,8-dihydrofolate + dTMP [RHEA:12104]
